Organism: Anthoceros agrestis
Source: MapMan bin assignment (PLAZA 5.0)

TAF module shared with SAGA/TFIId complexes (4):
AagrBONN_evm.TU.Sc2ySwM_117.372, AagrBONN_evm.TU.Sc2ySwM_228.3176, AagrBONN_evm.TU.Sc2ySwM_228.3234, AagrBONN_evm.TU.Sc2ySwM_369.142

TFIId complex (18):
AagrBONN_evm.TU.Sc2ySwM_117.3403, AagrBONN_evm.TU.Sc2ySwM_117.3880, AagrBONN_evm.TU.Sc2ySwM_117.908, AagrBONN_evm.TU.Sc2ySwM_228.2345, AagrBONN_evm.TU.Sc2ySwM_228.2387, AagrBONN_evm.TU.Sc2ySwM_228.2864, AagrBONN_evm.TU.Sc2ySwM_228.4423, AagrBONN_evm.TU.Sc2ySwM_228.4806, AagrBONN_evm.TU.Sc2ySwM_344.2318, AagrBONN_evm.TU.Sc2ySwM_344.2640, AagrBONN_evm.TU.Sc2ySwM_344.3312, AagrBONN_evm.TU.Sc2ySwM_344.985, AagrBONN_evm.TU.Sc2ySwM_362.2238, AagrBONN_evm.TU.Sc2ySwM_362.2805, AagrBONN_evm.TU.Sc2ySwM_362.582, AagrBONN_evm.TU.Sc2ySwM_368.1784, AagrBONN_evm.TU.Sc2ySwM_368.1787, AagrBONN_evm.TU.Sc2ySwM_368.463

SAGA complex (14):
AagrBONN_evm.TU.Sc2ySwM_117.1037, AagrBONN_evm.TU.Sc2ySwM_117.3403, AagrBONN_evm.TU.Sc2ySwM_117.47, AagrBONN_evm.TU.Sc2ySwM_228.4423, AagrBONN_evm.TU.Sc2ySwM_344.2127, AagrBONN_evm.TU.Sc2ySwM_344.2318, AagrBONN_evm.TU.Sc2ySwM_344.3208, AagrBONN_evm.TU.Sc2ySwM_344.4287, AagrBONN_evm.TU.Sc2ySwM_344.5302, AagrBONN_evm.TU.Sc2ySwM_344.5345, AagrBONN_evm.TU.Sc2ySwM_362.2238, AagrBONN_evm.TU.Sc2ySwM_362.2827, AagrBONN_evm.TU.Sc2ySwM_368.1354, AagrBONN_evm.TU.Sc2ySwM_368.861

MEDIATOR complex (31):
AagrBONN_evm.TU.Sc2ySwM_117.1357, AagrBONN_evm.TU.Sc2ySwM_117.1673, AagrBONN_evm.TU.Sc2ySwM_117.1849, AagrBONN_evm.TU.Sc2ySwM_117.2245, AagrBONN_evm.TU.Sc2ySwM_117.2251, AagrBONN_evm.TU.Sc2ySwM_117.2767, AagrBONN_evm.TU.Sc2ySwM_117.3890, AagrBONN_evm.TU.Sc2ySwM_117.630, AagrBONN_evm.TU.Sc2ySwM_117.989, AagrBONN_evm.TU.Sc2ySwM_228.2745, AagrBONN_evm.TU.Sc2ySwM_228.3334, AagrBONN_evm.TU.Sc2ySwM_228.4408, AagrBONN_evm.TU.Sc2ySwM_228.4542, AagrBONN_evm.TU.Sc2ySwM_344.1430, AagrBONN_evm.TU.Sc2ySwM_344.2458, AagrBONN_evm.TU.Sc2ySwM_344.250, AagrBONN_evm.TU.Sc2ySwM_344.2569, AagrBONN_evm.TU.Sc2ySwM_344.2570, AagrBONN_evm.TU.Sc2ySwM_344.2667, AagrBONN_evm.TU.Sc2ySwM_344.4413, AagrBONN_evm.TU.Sc2ySwM_344.5098, AagrBONN_evm.TU.Sc2ySwM_362.1623, AagrBONN_evm.TU.Sc2ySwM_362.1658, AagrBONN_evm.TU.Sc2ySwM_362.1720, AagrBONN_evm.TU.Sc2ySwM_362.1766,
AagrBONN_evm.TU.Sc2ySwM_362.2472, AagrBONN_evm.TU.Sc2ySwM_362.2892, AagrBONN_evm.TU.Sc2ySwM_368.2529, AagrBONN_evm.TU.Sc2ySwM_368.381, AagrBONN_evm.TU.Sc2ySwM_369.268, AagrBONN_evm.TU.Sc2ySwM_369.532

MapMan bin: RNA biosynthesis > RNA polymerase II-dependent transcription > transcription co-activation
Identifier: 15.3.4
Parent bin: RNA biosynthesis > RNA polymerase II-dependent transcription
Child terms with annotated genes: RNA biosynthesis > RNA polymerase II-dependent transcription > transcription co-activation > TAF module shared with SAGA/TFIId complexes (4); RNA biosynthesis > RNA polymerase II-dependent transcription > transcription co-activation > TFIId complex (18); RNA biosynthesis > RNA polymerase II-dependent transcription > transcription co-activation > SAGA complex (14); RNA biosynthesis > RNA polymerase II-dependent transcription > transcription co-activation > MEDIATOR complex (31)
